# Protein modification > lipidation > Cys-linked prenylation > type-I protein prenyltransferase heterodimer > subunit alpha

Organism: Asparagus officinalis
Source: MapMan bin assignment (PLAZA 5.0)

Genes assigned to this bin (3):
- evm.TU.AsparagusV1_04.1977.V1.1
- evm.TU.AsparagusV1_08.2736.V1.1
- evm.TU.AsparagusV1_07.1718.V1.1

Identifier: 18.3.2.1.1
Parent bin: Protein modification > lipidation > Cys-linked prenylation > type-I protein prenyltransferase heterodimer
